RNA processing > pre-mRNA splicing > spliceosome-associated non-snRNP factor activities > splicing factor (RS31/40/41)
Davidia involucrata, MapMan bin assignment (PLAZA 5.0)

Identifier: 16.2.6.3
Parent bin: RNA processing > pre-mRNA splicing > spliceosome-associated non-snRNP factor activities

Genes assigned to this bin (5):
Dinv28487 Dinv32425 Dinv32613 Dinv34231 Dinv43759
